Gut microbiome atlas model msp_0393: Histidine metabolism
Organism: unclassified Ruminococcaceae (metagenomic species pangenome msp_0393)
12 reactions.
The model file names no subsystems; reactions are grouped by the subsystem or pathway that their identifiers have in BiGG, VMH, KEGG or MetaCyc, so a group may be only a fragment of its pathway.

1. 1-(5-Phospho-D-ribosyl)-ATP:pyrophosphate phosphoribosyl-transferase (rxn00789), EC 2.4.2.17
   ATP + PRPP => PPi + Phosphoribosyl-ATP  (cytosol)

2. Phosphoribosyl-ATP pyrophosphohydrolase (rxn02834), EC 3.6.1.31
   H2O + Phosphoribosyl-ATP => PPi + Phosphoribosyl-AMP  (cytosol)

3. 1-(5-phospho-D-ribosyl)-AMP 1,6-hydrolase (rxn02835), EC 3.5.4.19
   H2O + Phosphoribosyl-AMP <=> phosphoribosylformiminoaicar-phosphate  (cytosol)

4. N-(5'-Phospho-D-ribosylformimino)-5-amino-1- (rxn03175), EC 5.3.1.16
   phosphoribosylformiminoaicar-phosphate <=> phosphoribulosylformimino-AICAR-phosphate  (cytosol)

5. Imidazole-glycerol-3-phosphate synthase (rxn03135), EC 2.4.2.-, 4.1.3.-, 4.3.2.10
   L-Glutamine + phosphoribulosylformimino-AICAR-phosphate => L-Glutamate + H+ + D-erythro-imidazol-glycerol-phosphate + AICAR  (cytosol)

6. 5-Amino-2-oxopentanoate:2-oxoglutarate aminotransferase (rxn02320), EC 2.6.1.9
   2-Oxoglutarate + L-histidinol-phosphate <=> L-Glutamate + imidazole acetol-phosphate  (cytosol)

7. D-erythro-1-(Imidazol-4-yl)glycerol 3-phosphate hydro-lyase (rxn02473), EC 4.2.1.19
   D-erythro-imidazol-glycerol-phosphate => H2O + imidazole acetol-phosphate  (cytosol)

8. L-Histidine carboxy-lyase (rxn00866), EC 4.1.1.22, 4.1.1.28
   H+ + L-Histidine => CO2 + Histamine  (cytosol)

9. L-Histidine ammonia-lyase (rxn00867), EC 4.3.1.3
   L-Histidine <=> NH3 + Urocanate  (cytosol)

10. 4-imidazolone-5-propanoate amidohydrolase (rxn01642), EC 3.5.2.7
   H2O + 4-Imidazolone-5-propanoate => N-Formimino-L-glutamate  (cytosol)

11. L-Histidinol-phosphate phosphohydrolase (rxn02160), EC 3.1.3.15
   H2O + L-histidinol-phosphate => Phosphate + H+ + L-Histidinol  (cytosol)

12. Imidazole acetaldehyde:NAD+ oxidoreductase (rxn02853), EC 1.2.1.3
   H2O + NAD + Imidazole acetaldehyde => NADH + 2 H+ + 4-Imidazoleacetate  (cytosol)